Organism: Solanum lycopersicum
Source: MapMan bin assignment (MapMan store resource 539)

Component (1):
- LOC100037503 (protein NODULATION SIGNALING PATHWAY 1)

Component (1):
LOC101251144

MapMan bin: External stimuli response > symbiont > common symbiotic signalling pathway (CSSP) > NSP1-NSP2 nodulation initiation complex
Identifier: 26.10.1.6
Parent bin: External stimuli response > symbiont > common symbiotic signalling pathway (CSSP)
Child terms with annotated genes: External stimuli response > symbiont > common symbiotic signalling pathway (CSSP) > NSP1-NSP2 nodulation initiation complex > component NSP1 (1); External stimuli response > symbiont > common symbiotic signalling pathway (CSSP) > NSP1-NSP2 nodulation initiation complex > component NSP2 (1)
